EIF5A hypusination in Pyrenophora teres f. teres 0-1

Class: Protein modification. Proteins placed by automatic annotation (unreviewed entries).

Member: deoxyhypusine monooxygenase (EC 1.14.99.29). Genes: LIA1 (PTT_06531, E3RFM0)
  [eIF5A protein]-deoxyhypusine + AH2 + O2 = [eIF5A protein]-hypusine + A + H2O [RHEA:14101]
